Phospholipid biosynthesis in Intestinimonas butyriciproducens AF211

Genome GCF_001454945.1 (Clostridia); 5 of 8 orthologous groups present.

- PlsC, 1-acyl-sn-glycerol-3-phosphate acyltransferase (COG0204; EC 2.3.1.51): IB211_RS07530 (WP_058117686.1, 199 aa)
- CdsA, CDP-diglyceride synthetase (COG0575; EC 2.7.7.41): IB211_RS07230 (WP_033117213.1, 275 aa)
- Cls, Phosphatidylserine/phosphatidylglycerophosphate/cardiolipin synthase (COG1502; EC 2.7.8.8): IB211_RS04335 (WP_058117257.1, 227 aa), IB211_RS04340 (WP_058117258.1, 281 aa), IB211_RS06685 (WP_033116867.1, 510 aa)
- PgsA, Phosphatidylglycerophosphate synthase (COG0558; EC 2.7.8.5): IB211_RS10660 (WP_033118162.1, 174 aa)
- PgpB, Membrane-associated phospholipid phosphatase (COG0671; EC 3.1.3.27): IB211_RS09965 (WP_058117989.1, 185 aa)
Not found in this genome: PlsB (COG2937), Psd (COG0688), PgpA (COG1267)
